Organism: Oryza brachyantha
Source: MapMan bin assignment (PLAZA 5.0)

H3K9 (1):
OB05G12200

H3K36 (3):
- LOC102701095 (protein EMSY-LIKE 3)
- LOC102712567 (protein EMSY-LIKE 3-like)
- OB09G12180

MapMan bin: Chromatin organisation > post-translational histone modification > histone lysine methylation > histone methylation reader activities
Identifier: 12.3.3.9
Parent bin: Chromatin organisation > post-translational histone modification > histone lysine methylation
Child terms with annotated genes: Chromatin organisation > post-translational histone modification > histone lysine methylation > histone methylation reader activities > histone H3K9 methylation reader (AGDP1) (1); Chromatin organisation > post-translational histone modification > histone lysine methylation > histone methylation reader activities > histone H3K36 methylation reader (EML) (3)
